L-histidine biosynthesis in Kaistella chaponensis

Class: Amino-acid biosynthesis. Proteins placed by automatic annotation (unreviewed entries).

Sub-pathway: L-histidine from 5-phospho-alpha-D-ribose 1-diphosphate
Step 1 of 9: ATP phosphoribosyltransferase (EC 2.4.2.17). Genes: hisG (SAMN05421789_10995, A0A1N7MND8)
  1-(5-phospho-beta-D-ribosyl)-ATP + diphosphate = 5-phospho-alpha-D-ribose 1-diphosphate + ATP [RHEA:18473]
Step 3 of 9: phosphoribosyl-AMP cyclohydrolase (EC 3.5.4.19); phosphoribosyl-ATP diphosphatase (EC 3.6.1.31). Genes: hisI (SAMN05421789_109102, A0A1N7MNE4)
  1-(5-phospho-beta-D-ribosyl)-5'-AMP + H2O = 1-(5-phospho-beta-D-ribosyl)-5-[(5-phospho-beta-D-ribosylamino)methylideneamino]imidazole-4-carboxamide [RHEA:20049]
  1-(5-phospho-beta-D-ribosyl)-ATP + H2O = 1-(5-phospho-beta-D-ribosyl)-5'-AMP + diphosphate + H(+) [RHEA:22828]
Step 4 of 9: 1-(5-phosphoribosyl)-5-[(5-phosphoribosylamino)methylideneamino]imidazole-4-carboxamide isomerase (EC 5.3.1.16). Genes: hisA (SAMN05421789_109100, A0A1N7MNB4)
  1-(5-phospho-beta-D-ribosyl)-5-[(5-phospho-beta-D-ribosylamino)methylideneamino]imidazole-4-carboxamide = 5-[(5-phospho-1-deoxy-D-ribulos-1-ylimino)methylamino]-1-(5-phospho-beta-D-ribosyl)imidazole-4-carboxamide [RHEA:15469]
Step 5 of 9: imidazole glycerol-phosphate synthase (EC 4.3.2.10). Genes: SAMN05421789_101198 (A0A1N7J768), hisF (SAMN05421789_109101, A0A1N7MN99)
  5-[(5-phospho-1-deoxy-D-ribulos-1-ylimino)methylamino]-1-(5-phospho-beta-D-ribosyl)imidazole-4-carboxamide + L-glutamine = D-erythro-1-(imidazol-4-yl)glycerol 3-phosphate + 5-amino-1-(5-phospho-beta-D-ribosyl)imidazole-4-carboxamide + L-glutamate + H(+) [RHEA:24793]
Step 5 of 9: imidazole glycerol-phosphate synthase (EC 4.3.2.10); glutaminase (EC 3.5.1.2). Genes: hisH (SAMN05421789_101197, A0A1N7J7I2), hisH (SAMN05421789_10999, A0A1N7MN57)
  5-[(5-phospho-1-deoxy-D-ribulos-1-ylimino)methylamino]-1-(5-phospho-beta-D-ribosyl)imidazole-4-carboxamide + L-glutamine = D-erythro-1-(imidazol-4-yl)glycerol 3-phosphate + 5-amino-1-(5-phospho-beta-D-ribosyl)imidazole-4-carboxamide + L-glutamate + H(+) [RHEA:24793]
  L-glutamine + H2O = L-glutamate + NH4(+) [RHEA:15889]
Step 6 of 9: imidazoleglycerol-phosphate dehydratase (EC 4.2.1.19); histidinol-phosphatase (EC 3.1.3.15). Genes: hisB (SAMN05421789_10998, A0A1N7MNG2)
  D-erythro-1-(imidazol-4-yl)glycerol 3-phosphate = 3-(imidazol-4-yl)-2-oxopropyl phosphate + H2O [RHEA:11040]
  L-histidinol phosphate + H2O = L-histidinol + phosphate [RHEA:14465]
Step 7 of 9: histidinol-phosphate transaminase (EC 2.6.1.9). Genes: hisC (SAMN05421789_10997, A0A1N7MNE0)
  L-histidinol phosphate + 2-oxoglutarate = 3-(imidazol-4-yl)-2-oxopropyl phosphate + L-glutamate [RHEA:23744]
Step 9 of 9: histidinol dehydrogenase (EC 1.1.1.23). Genes: hisD (SAMN05421789_10996, A0A1N7MN13)
  L-histidinol + 2 NAD(+) + H2O = L-histidine + 2 NADH + 3 H(+) [RHEA:20641]
